Organism: Actinomyces graevenitzii C83. Proteins placed by automatic annotation (unreviewed entries).

Sub-pathway: nicotinate D-ribonucleotide from nicotinate
Step 1 of 1: nicotinate phosphoribosyltransferase (EC 6.3.4.21). Genes: HMPREF0045_00122 (G9PDN9)
  5-phospho-alpha-D-ribose 1-diphosphate + nicotinate + ATP + H2O = nicotinate beta-D-ribonucleotide + ADP + phosphate + diphosphate [RHEA:36163]

Sub-pathway: deamido-NAD(+) from nicotinate D-ribonucleotide
Step 1 of 1: nicotinate-nucleotide adenylyltransferase (EC 2.7.7.18). Genes: nadD (HMPREF0045_00700, G9PEM6)
  nicotinate beta-D-ribonucleotide + ATP + H(+) = deamido-NAD(+) + diphosphate [RHEA:22860]

Sub-pathway: NAD(+) from deamido-NAD(+) (L-Gln route)
Step 1 of 1: NAD(+) synthase (glutamine-hydrolyzing) (EC 6.3.5.1). Genes: nadE (HMPREF0045_01441, G9PGR7)
  deamido-NAD(+) + L-glutamine + ATP + H2O = L-glutamate + AMP + diphosphate + NAD(+) + H(+) [RHEA:24384]

Pathway: NAD(+) biosynthesis (cofactor biosynthesis) in Actinomyces graevenitzii C83.
